Isopentenyl diphosphate biosynthesis via mevalonate pathway in Borreliella garinii PBr

Class: Isoprenoid biosynthesis. Proteins placed by automatic annotation (unreviewed entries).

Other members. Genes: mvk (BGAPBR_0714, B7XS79)
